One subsystem of Path2Models BMID000000140997, a genome-scale metabolic model of Accumulibacter phosphatis (strain UW-1): 25 reactions and 22 genes.
The model assigns no subsystems; reactions are grouped by the KEGG pathway of their KEGG reaction, so a group may be only a fragment of its pathway. Arrows are two-way because the pipeline did not curate directions.

reaction | equation | compartment | EC | gene rule | PMID
5,10-Methylenetetrahydrofolate:dUMP C-methyltransferase | (6R)-5,10-methylenetetrahydrofolate + dUMP ⇌ dTMP + dihydrofolate(2-) | intracellular | 2.1.1.45 | CAP2UW1_0561 or MetaCyc_GHXL_565_MONOMER | -
5,6,7,8-tetrahydrofolate:NAD+ oxidoreductase | H(+) + NADH(2-) + dihydrofolate(2-) ⇌ (6S)-5,6,7,8-tetrahydrofolate + NAD(+) | intracellular | 1.5.1.3 | CAP2UW1_0562 | -
dihydrofolate:NAD+ oxidoreductase | H(+) + NADH(2-) + folate ⇌ dihydrofolate(2-) + NAD(+) | intracellular | 1.5.1.3 | CAP2UW1_0562 | -
5,6,7,8-tetrahydrofolate:NADP+ oxidoreductase | H(+) + dihydrofolate(2-) + NADPH ⇌ NADP(+) + (6S)-5,6,7,8-tetrahydrofolate | intracellular | 1.5.1.3 | CAP2UW1_0562 or MetaCyc_GHXL_566_MONOMER | -
dihydrofolate:NADP+ oxidoreductase | H(+) + NADPH + folate ⇌ dihydrofolate(2-) + NADP(+) | intracellular | 1.5.1.3 | CAP2UW1_0562 | -
5-methyltetrahydrofolate:NADP+ oxidoreductase | H(+) + (6R)-5,10-methylenetetrahydrofolate + NADPH ⇌ 5-methyltetrahydrofolate(2-) + NADP(+) | intracellular | 1.5.1.20, 1.7.99.5 | CAP2UW1_0395 | -
5-Methyltetrahydrofolate:L-homocysteine S-methyltransferase | L-methionine zwitterion + (6S)-5,6,7,8-tetrahydrofolate ⇌ homocysteine zwitterion + 5-methyltetrahydrofolate(2-) | intracellular | 2.1.1.13, 2.1.1.14 | CAP2UW1_0214 or MetaCyc_GHXL_216_MONOMER | -
5-methyltetrahydrofolate:NAD+ oxidoreductase | H(+) + NADH(2-) + (6R)-5,10-methylenetetrahydrofolate ⇌ 5-methyltetrahydrofolate(2-) + NAD(+) | intracellular | 1.5.1.20 | CAP2UW1_0395 or MetaCyc_GHXL_398_MONOMER | -
5-methyltetrahydrofolate:ferredoxin oxidoreductase | 2 H(+) + 2 reduced ferredoxin + (6R)-5,10-methylenetetrahydrofolate ⇌ 2 oxidized ferredoxin + 5-methyltetrahydrofolate(2-) | intracellular | 1.5.7.1 | CAP2UW1_0395 | -
Trimethylsulfonium:tetrahydrofolate N-methyltransferase | H(+) + 5-methyltetrahydrofolate(2-) + dimethyl sulfide ⇌ trimethylsulfonium + (6S)-5,6,7,8-tetrahydrofolate | intracellular | 2.1.1.19 | - | -
10-Formyltetrahydrofolate:5'-phosphoribosylglycinamide formyltransferase | H(+) + N(2)-formyl-N(1)-(5-phospho-D-ribosyl)glycinamide(2-) + (6S)-5,6,7,8-tetrahydrofolate ⇌ 10-formyltetrahydrofolate(2-) + N(1)-(5-phospho-D-ribosyl)glycinamide(1-) | intracellular | 2.1.2.2 | CAP2UW1_2809 or CAP2UW1_3314 or CAP2UW1_0797 or MetaCyc_GHXL_2835_MONOMER | -
10-Formyltetrahydrofolate:5'-phosphoribosyl-5-amino-4-imidazolecarboxamide formyltransferase | 10-formyltetrahydrofolate(2-) + 5-amino-1-(5-phospho-D-ribosyl)imidazole-4-carboxamide(2-) ⇌ 5-formamido-1-(5-phospho-D-ribosyl)imidazole-4-carboxamide(2-) + (6S)-5,6,7,8-tetrahydrofolate | intracellular | 2.1.2.3 | CAP2UW1_0797 or CAP2UW1_2809 or CAP2UW1_3314 or MetaCyc_GHXL_806_MONOMER | -
5,10-Methylenetetrahydrofolate:glycine hydroxymethyltransferase | (6R)-5,10-methylenetetrahydrofolate + H2O + glycine ⇌ L-serine + (6S)-5,6,7,8-tetrahydrofolate | intracellular | 2.1.2.1 | CAP2UW1_1498 or CAP2UW1_1960 or MetaCyc_GHXL_1504_MONOMER | -
S-aminomethyldihydrolipoylprotein:(6S)-tetrahydrofolate aminomethyltransferase (ammonia-forming) | NH4(+) + dihydrolipoylprotein + (6R)-5,10-methylenetetrahydrofolate ⇌ (6S)-5,6,7,8-tetrahydrofolate + S(8)-aminomethyldihydrolipoylprotein | intracellular | 2.1.2.10 | CAP2UW1_1960 or CAP2UW1_1498 | -
10-Formyltetrahydrofolate amidohydrolase | H2O + 10-formyltetrahydrofolate(2-) ⇌ H(+) + formate + (6S)-5,6,7,8-tetrahydrofolate | intracellular | 3.5.1.10 | CAP2UW1_3896 or MetaCyc_GHXL_3931_MONOMER | -
Formate:tetrahydrofolate ligase (ADP-forming) | ATP + formate + (6S)-5,6,7,8-tetrahydrofolate ⇌ 10-formyltetrahydrofolate(2-) + ADP + phosphate | intracellular | 3.5.4.9, 6.3.4.3 | CAP2UW1_0797 or CAP2UW1_2809 or CAP2UW1_3314 or MetaCyc_GHXL_1838_MONOMER | -
5,10-Methenyltetrahydrofolate 5-hydrolase (decyclizing) | H2O + (6R)-5,10-methenyltetrahydrofolate ⇌ H(+) + 10-formyltetrahydrofolate(2-) | intracellular | 3.5.4.9, 6.3.4.3 | CAP2UW1_1830 or MetaCyc_GHXL_1838_MONOMER | -
10-Formyltetrahydrofolate:L-methionyl-tRNA N-formyltransferase | (6S)-5,6,7,8-tetrahydrofolate + N-formylmethionyl-tRNA(fMet) ⇌ 10-formyltetrahydrofolate(2-) + Met-tRNA(Met) | intracellular | 2.1.2.9 | CAP2UW1_0043 or CAP2UW1_3294 | -
R04326 | H2O + N(1)-(5-phospho-D-ribosyl)glycinamide(1-) + (6R)-5,10-methenyltetrahydrofolate ⇌ 2 H(+) + N(2)-formyl-N(1)-(5-phospho-D-ribosyl)glycinamide(2-) + (6S)-5,6,7,8-tetrahydrofolate | intracellular | 2.1.2.2 | CAP2UW1_2809 or CAP2UW1_3314 | -
5,6,7,8-tetrahydrofolate:NAD+ oxidoreductase | 2 H(+) + 2 NADH(2-) + folate ⇌ (6S)-5,6,7,8-tetrahydrofolate + 2 NAD(+) | intracellular | 1.5.1.3 | CAP2UW1_0562 | -
5,10-methylenetetrahydrofolate:NAD+ oxidoreductase | (6R)-5,10-methylenetetrahydrofolate + NAD(+) ⇌ NADH(2-) + (6R)-5,10-methenyltetrahydrofolate | intracellular | 1.5.1.15, 1.5.1.5 | CAP2UW1_1830 or MetaCyc_GHXL_1838_MONOMER | -
5,10-methylenetetrahydrofolate:NADP+ oxidoreductase | (6R)-5,10-methylenetetrahydrofolate + NADP(+) ⇌ (6R)-5,10-methenyltetrahydrofolate + NADPH | intracellular | 1.5.1.5 | CAP2UW1_1830 or MetaCyc_GHXL_1838_MONOMER | -
S-Aminomethyldihydrolipoylprotein:(6S)-tetrahydrofolate aminomethyltransferase (ammonia-forming) | H2O + (6R)-5,10-methenyltetrahydrofolate ⇌ H(+) + 5-Formyltetrahydrofolate | intracellular | 2.1.2.10 | CAP2UW1_1960 | -
5,6,7,8-tetrahydrofolate:NADP+ oxidoreductase | 2 H(+) + 2 NADPH + folate ⇌ 2 NADP(+) + (6S)-5,6,7,8-tetrahydrofolate | intracellular | 1.5.1.3 | CAP2UW1_0562 | -
5,10-Methylenetetrahydrofolate:D-alanine 2-hydroxymethyltransferase | D-alanine zwitterion + (6R)-5,10-methylenetetrahydrofolate + H2O ⇌ 2-methylserine zwitterion + (6S)-5,6,7,8-tetrahydrofolate | intracellular | 2.1.2.7 | CAP2UW1_1498 or CAP2UW1_1960 | -

Subsystem: One carbon pool by folate